Organism: Sorghum bicolor
Source: MapMan bin assignment (PLAZA 5.0)

Genes assigned to this bin (2):
- LOC8060393 (alpha-L-fucosidase 2)
- LOC8081784 (alpha-L-fucosidase 2)

MapMan bin: Cell wall organisation > hemicellulose > xyloglucan > modification and degradation > 1,2-alpha-fucosidase
Identifier: 21.2.1.2.3
Parent bin: Cell wall organisation > hemicellulose > xyloglucan > modification and degradation
